7,8-dihydroneopterin triphosphate biosynthesis in Kribbella shirazensis

Class: Cofactor biosynthesis. Proteins placed by automatic annotation (unreviewed entries).

Sub-pathway: 7,8-dihydroneopterin triphosphate from GTP
Step 1 of 1: GTP cyclohydrolase I (EC 3.5.4.16). Genes: folE (BJY22_006444, A0A7X5VHS2), folE (BJY22_001850, A0A7X5ZZN6)
  GTP + H2O = 7,8-dihydroneopterin 3'-triphosphate + formate + H(+) [RHEA:17473]
